Pathway: Thiamine metabolism - Carassius auratus (goldfish)
KEGG pathway caua00730
Organism: Carassius auratus (goldfish) (Eukaryotes > Animals > Fishes > Cypriniformes)
The steps and any description are KEGG's general ones. This genome's genes are matched to them by orthology.
Class: Metabolism > Metabolism of cofactors and vitamins

[Reactions]
  Thiamin monophosphate => Thiamine. Thiamin monophosphate + H2O <=> Thiamine + Orthophosphate (R02135, EC 3.1.3.1, 3.1.3.2). Catalysed by alkaline phosphatase: 113039772, 113039773, 113058819, 113065181, 113065182, 113072375, 113086769, 113095949, 113111100; low molecular weight phosphotyrosine protein phosphatase: 113041554, 113065730, 113072763.
  Thiamine => Thiamin diphosphate. ATP + Thiamine <=> AMP + Thiamin diphosphate (R00619, EC 2.7.6.2). Catalysed by thiamine pyrophosphokinase: tpk1 (113042264), 113066024.
  Thiamin diphosphate => Thiamin monophosphate. Thiamin diphosphate + H2O <=> Thiamin monophosphate + Orthophosphate (R00615, EC 3.6.1.15). Catalysed by nucleoside-triphosphatase: ntpcr (113056574).
  Thiamin triphosphate => Thiamin diphosphate. Thiamin triphosphate + H2O <=> Thiamin diphosphate + Orthophosphate (R00618, EC 3.6.1.28). Catalysed by thiamine-triphosphatase: thtpa (113042304).
  Thiamin diphosphate => Thiamin triphosphate. Thiamin diphosphate + ADP <=> Thiamin triphosphate + AMP (R11319, EC 2.7.4.3). Catalysed by adenylate kinase: 113039154, ak5 (113046006), ak5l (113050055), 113050565, ak7a (113062711), 113068064, 113068961, ak8 (113074330), 113079918, 113086799, 113091602, ak4 (113100079), ak7b (113117427), 113119414, 113119415.
  [Enzyme]-cysteine + L-Cysteine => [Enzyme]-S-sulfanylcysteine. [Enzyme]-cysteine + L-Cysteine <=> [Enzyme]-S-sulfanylcysteine + L-Alanine (R07460, EC 2.8.1.7). Catalysed by cysteine desulfurase: 113055201, 113111190.
